MapMan bin: Protein homeostasis > ubiquitin-proteasome system > membrane-associated protein degradation > inner nuclear membrane-associated protein degradation (INMAD) > substrate-to-CDC48 bridging factor (PUX3/4/5)
Species: Actinidia chinensis
Database: MapMan bin assignment (PLAZA 5.0)
Identifier: 19.2.4.5.1
Parent bin: Protein homeostasis > ubiquitin-proteasome system > membrane-associated protein degradation > inner nuclear membrane-associated protein degradation (INMAD)

Genes assigned to this bin (3):
- Actinidia26884
- Actinidia02337
- Actinidia03597
